Organism: Dioscorea dumetorum
Source: MapMan bin assignment (PLAZA 5.0)

Genes assigned to this bin (3):
- DDU002G0286
- DDU517G0013
- DDU681G0108

MapMan bin: Phytohormone action > gibberellin > biosynthesis > ent-kaurene oxidase
Identifier: 11.6.1.3
Parent bin: Phytohormone action > gibberellin > biosynthesis
